One subsystem of Path2Models BMID000000141273, a genome-scale metabolic model of Brucella microti (strain CCM 4915): 5 reactions and 8 genes.
The model assigns no subsystems; reactions are grouped by the KEGG pathway of their KEGG reaction, so a group may be only a fragment of its pathway. Arrows are two-way because the pipeline did not curate directions.

1. alpha-Pinene dehydrogenase, EC 1.14.-.-
   H2O + Myrtenol + an oxidized electron acceptor ⇌ AH2 + dioxygen + alpha-pinene  (intracellular)
   Genes: BMI_II385

2. alpha-Pinene monooxygenase, EC 1.14.-.-
   H2O + pinocarveol ⇌ 2 H(+) + dioxygen + alpha-pinene + 2 e(-)  (intracellular)
   Genes: BMI_II385

3. Aldehyde:NAD+ oxidoreductase, EC 1.2.1.3
   H2O + perillyl aldehyde + NAD(+) ⇌ 2 H(+) + NADH(2-) + perillate  (intracellular)
   Genes: BMI_I206 or BMI_I213 or BMI_II1007 or BMI_II669 or BMI_II902

4. trans-2-Methyl-5-isopropylhexa-2,5-dienoyl-CoA hydro-lyase, EC 4.2.1.17
   3-Hydroxy-2,6-dimethyl-5-methylene-heptanoyl-CoA ⇌ trans-2-Methyl-5-isopropylhexa-2,5-dienoyl-CoA + H2O  (intracellular)
   Genes: BMI_I2205 or BMI_II787

5. cis-2-Methyl-5-isopropylhexa-2,5-dienoyl-CoA hydro-lyase, EC 4.2.1.17
   3-Hydroxy-2,6-dimethyl-5-methylene-heptanoyl-CoA ⇌ cis-2-Methyl-5-isopropylhexa-2,5-dienoyl-CoA + H2O  (intracellular)
   Genes: BMI_I2205 or BMI_II787

Subsystem: Limonene and pinene degradation